Target: Ripk3
Organism: Rattus norvegicus (translated from human by orthology)
Identifier: A0A8I5Y215

Regulation collected from pathway and interaction resources:
- Ripk3 activates Ripk3 [HINT, IntAct, PhosphoSite, SIGNOR, dbPTM, iPTMnet; PMID 14743216, 19524513, 22817896, 27045108, 29681455, 33790016, 34811356, 22265413, 23612963, 29883609, 11734559, 19524512]
- Zbp1 activates Ripk3 [BioGRID, InnateDB, KEGG, SIGNOR, Wang; PMID 36268590, 36650286, 19590578, 32200799]
- Casp8 (Caspase-8) inhibits Ripk3 [HINT, KEGG, NetPath; PMID 19524512, 19524513]
- Hsp90aa1 (Heat shock protein HSP 90-alpha) activates Ripk3 [KEGG, SPIKE; PMID 14743216, 17145710]
- Prkdc acts on Ripk3 [PhosphoPoint, SPIKE; PMID 14743216, 17145710]
- Traf2 acts on Ripk3 [CancerCellMap, HPRD, SPIKE; PMID 10339433, 16713569]
- Birc2 activates Ripk3 [IntAct, SIGNOR; PMID 21931591]
- Map3k7 (Mitogen-activated protein kinase kinase kinase 7) activates Ripk3 [SIGNOR, Wang; PMID 24535827]
- Tnfrsf1a acts on Ripk3 [HPRD, SPIKE; PMID 10339433]
- Signalling regulators without a cited paper, each activates Ripk3: A0A8I5ZXN2, A6IH00, A6IKR9, A6KHS0, Acvr1, Fgfr4, Hipk1, Ilk, Jak2, Map2k4, Mapk7, Prkaa1, Snrk [Wang]; A0A8I6AVV4, Dcaf1, Erbin, Rpain [KEGG]
- Signalling regulators without a cited paper, each inhibits Ripk3: A0A8I6AL23 [KEGG]